Organism: Ktedonosporobacter rubrisoli SCAWS-G2, genome GCF_004208415.1 (Chloroflexota); 1 of 12 orthologous groups of one pathway present.

- TadD, Flp/Tad pilus assembly pilotin TadD, contains TPR repeats (COG5010): EPA93_RS09660 (WP_129886877.1, 933 aa), EPA93_RS29920 (WP_129891040.1, 696 aa), EPA93_RS40175 (WP_129892924.1, 736 aa), EPA93_RS44400 (WP_129893706.1, 271 aa)
Not found in this genome: CpaA (COG4960), CpaB (COG3745), CpaC (COG4964), CpaE (COG4963), CpaF (COG4962), Flp (COG3847), RcpB (COG6008), TadB (COG4965), TadC (COG2064), TadE (COG4961), TadF (COG6007)

Pathway or system: Flp/Tad pili.
